Organism: Nostocoides japonicum T1-X7. Proteins placed by automatic annotation (unreviewed entries).

Other members. Genes: lspA (BN12_240003, A0A077M154)

Pathway: lipoprotein biosynthesis (signal peptide cleavage) (protein modification) in Nostocoides japonicum T1-X7.
